Pathway: Aminobenzoate degradation - Breznakiella homolactica
KEGG pathway bhc00627
Organism: Breznakiella homolactica (Prokaryotes > Bacteria > Spirochaetota > Breznakiella)
Genes are placed on KEGG's reference pathway by orthology. The organism may not use every step.
Class: Metabolism > Xenobiotics biodegradation and metabolism

Reactions:
* Benzoyl phosphate => Benzoate. Benzoyl phosphate + H2O <=> Benzoate + Orthophosphate (R01421, EC 3.6.1.7). Catalysed by acylphosphatase: JFL75_01900.
* Phenol => 4-Hydroxybenzoate. 4-Hydroxybenzoate <=> Phenol + CO2 (R01238, EC 4.1.1.61). Catalysed by flavin prenyltransferase: JFL75_05780.
